Pathway: Glyoxylate and dicarboxylate metabolism - Alkalibacter rhizosphaerae
KEGG pathway alka00630
Organism: Alkalibacter rhizosphaerae (Prokaryotes > Bacteria > Clostridia > Alkalibacter)
Projected from a reference pathway through KEGG orthologs, so not all of it need apply to this organism.
Class: Metabolism > Carbohydrate metabolism

## Reactions
- Acetyl-CoA => Acetoacetyl-CoA. 2 Acetyl-CoA <=> CoA + Acetoacetyl-CoA (R00238, EC 2.3.1.9). Catalysed by acetyl-CoA C-acetyltransferase: J0B03_09540.
- 2-Phosphoglycolate => Glycolate. 2-Phosphoglycolate + H2O <=> Glycolate + Orthophosphate (R01334, EC 3.1.3.18). Catalysed by phosphoglycolate phosphatase: J0B03_02660, J0B03_07140, J0B03_07740.
- Glycine => L-Serine. 5,10-Methylenetetrahydrofolate + Glycine + H2O <=> Tetrahydrofolate + L-Serine (R00945, EC 2.1.2.1). Catalysed by glycine hydroxymethyltransferase: J0B03_00910.
- Glycine => Ammonia. Glycine + Tetrahydrofolate + NAD+ <=> 5,10-Methylenetetrahydrofolate + Ammonia + CO2 + NADH + H+ (R01221, EC 1.4.1.27). Catalysed by dihydrolipoyl dehydrogenase: lpdA (J0B03_09980); glycine cleavage system T protein (aminomethyltransferase): J0B03_07460.
- Acetyl-CoA + Oxaloacetate <=> Citrate. Citrate + CoA <=> Acetyl-CoA + H2O + Oxaloacetate (R00351, EC 2.3.3.1). Catalysed by citrate synthase: J0B03_01835.
- Citrate <=> cis-Aconitate. Citrate <=> cis-Aconitate + H2O (R01325, EC 4.2.1.3). Catalysed by aconitate hydratase: J0B03_06285.
- cis-Aconitate <=> Isocitrate. Isocitrate <=> cis-Aconitate + H2O (R01900, EC 4.2.1.3). Catalysed by aconitate hydratase: J0B03_06285.
- L-Glutamate => L-Glutamine. ATP + L-Glutamate + Ammonia <=> ADP + Orthophosphate + L-Glutamine (R00253, EC 6.3.1.2). Catalysed by glutamine synthetase: J0B03_04770, glnA (J0B03_09445).
- Acetate => Acetyl-CoA. ATP + Acetate + CoA <=> AMP + Diphosphate + Acetyl-CoA (R00235, EC 6.2.1.1). Catalysed by acetyl-CoA synthetase: J0B03_00205, acsA (J0B03_03095), acs (J0B03_05035).
- 4-Hydroxy-2-oxoglutarate <=> Pyruvate + Glyoxylate (R00470, EC 4.1.3.42). Catalysed by 2-dehydro-3-deoxyphosphogluconate aldolase / (4S)-4-hydroxy-2-oxoglutarate aldolase: J0B03_03760.
- N-Formylderivatives => Formate. L-Formylkynurenine + H2O <=> Formate + L-Kynurenine (R01959, EC 3.5.1.9). Catalysed by arylformamidase: J0B03_00620.
